Organism: Paeniclostridium sordellii AM370, genome GCF_002865995.1 (Clostridia); 3 of 6 orthologous groups of one pathway present.

- GdhA, Glutamate dehydrogenase (COG0334; EC 1.4.1.2;EC 1.4.1.4): RSJ16_RS16710 (WP_055332826.1, 428 aa)
  L-glutamate + NAD(+) + H2O = 2-oxoglutarate + NH4(+) + NADH + H(+); L-glutamate + NADP(+) + H2O = 2-oxoglutarate + NH4(+) + NADPH + H(+)
- GlnA, Glutamine synthetase (COG0174; EC 6.3.1.2): RSJ16_RS13260 (WP_101509091.1, 632 aa)
  L-glutamate + NH4(+) + ATP = L-glutamine + ADP + phosphate + H(+)
- GltD, NADPH-dependent glutamate synthase small chain (COG0493; EC 1.4.1.13): RSJ16_RS05530 (WP_021128636.1, 414 aa), RSJ16_RS09210 (WP_057542999.1, 894 aa), RSJ16_RS12005 (WP_021127946.1, 466 aa), RSJ16_RS13320 (WP_057537443.1, 410 aa)
  2 L-glutamate + NADP(+) = L-glutamine + 2-oxoglutarate + NADPH + H(+)
Not found in this genome: GltB1 (COG0067), GltB2 (COG0069), GltB3 (COG0070)

Pathway or system: Glutamine biosynthesis.
